Folate biosynthesis in Streptococcus chosunensis
Subsystem of 1433516.3 (emmamglass/ProbioticsAndWomensHealth), a genome-scale metabolic model of Streptococcus chosunensis. It holds 15 reactions and 11 genes.
The model file names no subsystems; reactions are grouped by the subsystem or pathway that their identifiers have in BiGG, VMH, KEGG or MetaCyc, so a group may be only a fragment of its pathway.
Gene identifiers with a prefix, such as fva:FV113G1_34140, appear to be sequence matches in KEGG and can belong to other species.

reaction | equation | compartment | EC | gene rule | PMID
Gtp 8,9-Hydrolase | H2O + GTP -> Formamidopyrimidine nucleoside triphosphate + H+ | cytosol | 3.5.4.16 | fva:FV113G1_34140 or spn:SP_0291 | -
Formamidopyrimidine Nucleoside Triphosphate Amidohydrolase | H2O + Formamidopyrimidine nucleoside triphosphate <-> 2,5-Diaminopyrimidine nucleoside triphosphate + Formate + H+ | cytosol | 3.5.4.16 | fva:FV113G1_34140 or spn:SP_0291 | -
2,5-Diaminopyrimidine Nucleoside Triphosphate Mutase | 2,5-Diaminopyrimidine nucleoside triphosphate <-> 2,5-Diamino-6-(5'-triphosphoryl-3',4'-trihydroxy-2'-oxopentyl)- amino-4-oxopyrimidine | cytosol | 3.5.4.16 | fva:FV113G1_34140 or spn:SP_0291 | -
2-Amino-4-Hydroxy-6-(Erythro-1,2,3-Trihydroxypropyl) Dihydropteridine Triphosphate Hydrolase | 2,5-Diamino-6-(5'-triphosphoryl-3',4'-trihydroxy-2'-oxopentyl)- amino-4-oxopyrimidine -> H2O + 7,8-Dihydroneopterin 3'-triphosphate | cytosol | 3.5.4.16 | fva:FV113G1_34140 or spn:SP_0291 | -
Dihydroneopterin triphosphate pyrophosphatase | 7,8-Dihydroneopterin 3'-triphosphate + H2O -> Dihydroneopterin phosphate + PPi + H+ | cytosol | 3.6.1.-, 3.6.1.67 | xya:ET471_02555 or soi:I872_01805 | -
2-Amino-4-Hydroxy-6-(Erythro-1,2,3-Trihydroxypropyl) Dihydropteridine Triphosphate Lyase | 7,8-Dihydroneopterin 3'-triphosphate <-> 6-Pyruvoyltetrahydropterin + Triphosphate | cytosol | 4.2.3.12 | smb:smi_0571 | -
7,8-Dihydroneopterin 3'-Triphosphate Acetaldehyde-Lyase (6-Carboxy-5,6,7,8-Tetrahydropterin And Triphosphate-Forming) | H2O + 7,8-Dihydroneopterin 3'-triphosphate <-> 2-amino-4-oxo-3,4,5,6,7,8-hexahydropteridine-6-carboxylate + H+ + Acetaldehyde + Triphosphate | cytosol | 4.1.2.50 | smb:smi_0571 | -
Aminodeoxychorismate Synthase | L-Glutamine + Chorismate <-> ADC + L-Glutamate | cytosol | 2.6.1.85 | smb:smi_1481 | -
7,8-dihydrofolate synthetase | Dihydropteroate + ATP + L-Glutamate -> ADP + Phosphate + H+ + Dihydrofolate | cytosol | 6.3.2.12, 6.3.2.17 | sgw:D7D53_07805 or sgw:D7D53_09850 | -
Aminodeoxychorismate Lyase | ADC -> Pyruvate + H+ + ABEE | cytosol | 4.1.3.38 | smb:smi_1481 | -
(2-amino-4-hydroxy-7,8-dihydropteridin-6-yl)methyl-diphosphate:4-aminobenzoate 2-amino-4-hydroxydihydropteridine-6-methenyltransferase | ABEE + 2-Amino-4-hydroxy-6-hydroxymethyl-7-8-dihydropteridinediphosphate -> PPi + Dihydropteroate | cytosol | 2.5.1.15 | sgw:D7D53_07810 | -
2-Amino-4-hydroxy-6-hydroxymethyl-7,8-dihydropteridine:4- | 6-hydroxymethyl dihydropterin + ABEE <-> H2O + Dihydropteroate | cytosol | 2.5.1.15 | sgw:D7D53_07810 | -
7-carboxy-7-carbaguanine:ammonia ligase (ADP-forming) | 2-amino-4-oxo-4,7-dihydro-3H-pyrrolo[2,3-d]pyrimidine-5-carboxylate + ATP + NH3 -> 7-Cyano-7-deazaguanine + H2O + ADP + Phosphate + H+ | cytosol | 6.3.4.20 | std:SPPN_09460 | -
Dihydroneopterin Aldolase | Dihydroneopterin <-> Glycolaldehyde + 6-hydroxymethyl dihydropterin | cytosol | 4.1.2.25 | sgw:D7D53_07795 | -
2-amino-4-hydroxy-6-hydroxymethyldihydropteridine diphosphokinase | ATP + 6-hydroxymethyl dihydropterin <-> AMP + 2 H+ + 2-Amino-4-hydroxy-6-hydroxymethyl-7-8-dihydropteridinediphosphate | cytosol | 2.7.6.3 | sgw:D7D53_07795 | -

Genes: xya:ET471_02555, soi:I872_01805, sgw:D7D53_07805, sgw:D7D53_09850, sgw:D7D53_07810, fva:FV113G1_34140, spn:SP_0291, smb:smi_1481, std:SPPN_09460, smb:smi_0571, sgw:D7D53_07795